Organism: Ananas comosus
Source: MapMan bin assignment (PLAZA 5.0)

Genes assigned to this bin (1):
- Aco005498

MapMan bin: Protein modification > targeting peptide maturation > endomembrane system > site-2 protease (S2P)
Identifier: 18.11.1.3
Parent bin: Protein modification > targeting peptide maturation > endomembrane system
